Corynebacterium-Pseudopelargi (paromita98/RECONSTRUCTION-OF-GENOME-SCALE-METABOLIC-MODEL): myo-inositol biosynthesis
Organism: Corynebacterium pseudopelargi
10 reactions and 1 gene.

1. 1D-myo-Inositol 1-phosphate phosphohydrolase, EC 3.1.3.25
   H2O + Inositol 1-phosphate => Phosphate + L-Inositol  (cytosol)

2. 1D-myo-Inositol 4-phosphate phosphohydrolase, EC 3.1.3.25
   H2O + Inositol 4-phosphate => Phosphate + L-Inositol  (cytosol)

3. 1D-myo-inositol-3-phosphate lyase (isomerizing), EC 5.5.1.4
   D-glucose-6-phosphate <=> Inositol 3-phosphate  (cytosol)
   Genes: NZ_CP033898_1_2079958_2078885

4. 1D-myo-Inositol 3-phosphate phosphohydrolase, EC 3.1.3.25
   H2O + Inositol 3-phosphate => Phosphate + L-Inositol  (cytosol)

5. 1D-myo-inositol-3-phosphate lyase (isomerizing), EC 5.5.1.4
   6-O-phosphonato-alpha-D-glucopyranose <=> Inositol 3-phosphate  (cytosol)
   Genes: NZ_CP033898_1_2079958_2078885

6. 1D-myo-inositol-3-phosphate lyase (isomerizing), EC 5.5.1.4
   beta-D-Glucose 6-phosphate <=> Inositol 3-phosphate  (cytosol)
   Genes: NZ_CP033898_1_2079958_2078885

7. myo-inositol-phosphate phosphohydrolase, EC 3.1.3.25
   H2O + myo-Inositol phosphate => Phosphate + L-Inositol  (cytosol)

8. RXN-10953, EC 3.1.3.25
   H2O + L-myo-Inositol 5-phosphate => Phosphate + H+ + L-Inositol  (cytosol)

9. RXN-10949, EC 3.1.3.25
   H2O + (1R,2R,3R,4R,5R,6S)-2,3,4,5,6-pentahydroxycyclohexyl phosphate => Phosphate + L-Inositol  (cytosol)

10. myo-Inositol Synthesis, EC 5.5.1.4
   H2O + D-glucose-6-phosphate => Phosphate + L-Inositol  (cytosol)
   Genes: NZ_CP033898_1_2079958_2078885